Pyridoxine 5'-phosphate biosynthesis in Allomicrovenator marinus

Class: Cofactor biosynthesis. Proteins placed by automatic annotation (unreviewed entries).

Sub-pathway: pyridoxine 5'-phosphate from D-erythrose 4-phosphate
Step 5 of 5: pyridoxine 5'-phosphate synthase (EC 2.6.99.2). Genes: pdxJ (FRD01_04770, A0A5B8XZ80)
  3-amino-2-oxopropyl phosphate + 1-deoxy-D-xylulose 5-phosphate = pyridoxine 5'-phosphate + phosphate + 2 H2O + H(+) [RHEA:15265]
